Glycerophospholipid metabolism in Alteriqipengyuania lutimaris

Class: Membrane lipid metabolism. Proteins placed by automatic annotation (unreviewed entries).

Member: glycerol-3-phosphate dehydrogenase [NAD(P)(+)] (EC 1.1.1.94); glycerol-3-phosphate dehydrogenase (NAD(+)) (EC 1.1.1.8). Genes: gpsA (DL238_05495, A0A395LR25)
  sn-glycerol 3-phosphate + NAD(+) = dihydroxyacetone phosphate + NADH + H(+) [RHEA:11092]
  sn-glycerol 3-phosphate + NADP(+) = dihydroxyacetone phosphate + NADPH + H(+) [RHEA:11096]
